RNA polymerase - Pseudomonas benzopyrenica
KEGG pathway pben03020
Organism: Pseudomonas benzopyrenica (Prokaryotes > Bacteria > other Gammaproteobacteria > Pseudomonas)
Genes are placed on KEGG's reference pathway by orthology. The organism may not use every step.
Only part of this genome's gene assignments is listed here.
Class: Genetic Information Processing > Transcription

Genes
- rpoA (V6W80_21645): DNA-directed RNA polymerase subunit alpha [K03040; EC 2.7.7.6]
- rpoB (V6W80_21805): DNA-directed RNA polymerase subunit beta [K03043; EC 2.7.7.6]
- rpoC (V6W80_21800): DNA-directed RNA polymerase subunit beta' [K03046; EC 2.7.7.6]
- rpoZ (V6W80_22940): DNA-directed RNA polymerase subunit omega [K03060; EC 2.7.7.6]
